Hydrogen sulfide biosynthesis in Exserohilum turcica Et28A

Class: Sulfur metabolism. Proteins placed by automatic annotation (unreviewed entries).

Sub-pathway: sulfite from sulfate
Step 1 of 3: sulfate adenylyltransferase (EC 2.7.7.4); adenylyl-sulfate kinase (EC 2.7.1.25). Genes: MET3 (SETTUDRAFT_169647, R0K844)
  sulfate + ATP + H(+) = adenosine 5'-phosphosulfate + diphosphate [RHEA:18133]
  adenosine 5'-phosphosulfate + ATP = 3'-phosphoadenylyl sulfate + ADP + H(+) [RHEA:24152]
Step 2 of 3: adenylyl-sulfate kinase (EC 2.7.1.25). Genes: SETTUDRAFT_165630 (R0IA39)
  adenosine 5'-phosphosulfate + ATP = 3'-phosphoadenylyl sulfate + ADP + H(+) [RHEA:24152]
